Organism: Thauera aromatica K172. Proteins placed by automatic annotation (unreviewed entries).

Member: preQ1 synthase (EC 1.7.1.13). Genes: queF (Tharo_0453, A0A2R4BJH8)
  7-aminomethyl-7-carbaguanine + 2 NADP(+) = 7-cyano-7-carbaguanine + 2 NADPH + 3 H(+) [RHEA:13409]
Member: tRNA-guanosine(34) preQ1 transglycosylase (EC 2.4.2.29). Genes: tgt (Tharo_0971, A0A2R4BL22)
  7-aminomethyl-7-carbaguanine + guanosine(34) in tRNA = 7-aminomethyl-7-carbaguanosine(34) in tRNA + guanine [RHEA:24104]
Member: S-adenosylmethionine:tRNA ribosyltransferase-isomerase (EC 2.4.99.17). Genes: queA (Tharo_0972, A0A2R4BL21)
  7-aminomethyl-7-carbaguanosine(34) in tRNA + S-adenosyl-L-methionine = epoxyqueuosine(34) in tRNA + adenine + L-methionine + 2 H(+) [RHEA:32155]
Member: epoxyqueuosine reductase (EC 1.17.99.6). Genes: queG (Tharo_1665, A0A2R4BML0)
  epoxyqueuosine(34) in tRNA + AH2 = queuosine(34) in tRNA + A + H2O [RHEA:32159]

Pathway: tRNA-queuosine biosynthesis (trna modification) in Thauera aromatica K172.
